Molybdopterin biosynthesis in Pseudodesulfovibrio aespoeensis Aspo-2

Genome GCF_000176915.2 (Thermodesulfobacteriota); 11 of 12 orthologous groups present.

- ModA, ABC-type molybdate transport system, periplasmic component (COG0725): DAES_RS13175 (WP_013515527.1, 245 aa), DAES_RS14160 (WP_013515721.1, 328 aa)
- ModB, ABC-type molybdate transport system, permease component (COG4149): DAES_RS13170 (WP_013515526.1, 218 aa)
- ModC, ABC-type molybdate transport system, ATPase component (COG4148): DAES_RS13165 (WP_013515525.1, 220 aa)
- MoaA, GTP 3',8-cyclase MoaA (COG2896; EC 4.1.99.22): DAES_RS04610 (WP_013513870.1, 333 aa), DAES_RS05130 (WP_013513973.1, 401 aa)
- MoaC, Molybdenum cofactor biosynthesis enzyme MoaC (COG0315; EC 4.6.1.17): DAES_RS06915 (WP_013514317.1, 159 aa)
- MoaE, Molybdopterin synthase catalytic subunit MoaE (COG0314; EC 2.8.1.12): DAES_RS04605 (WP_013513869.1, 126 aa)
- MobA, Molybdopterin-guanine dinucleotide biosynthesis protein A (COG0746; EC 2.7.7.77): DAES_RS00835 (WP_013513132.1, 221 aa)
- MobB, Molybdopterin-guanine dinucleotide biosynthesis adapter protein (COG1763): DAES_RS00830 (WP_013513131.1, 183 aa), DAES_RS06640 (WP_013514265.1, 235 aa)
- ThiF, Molybdopterin biosynthesis adenylyltransferase (COG0476; EC 2.7.7.80): DAES_RS06665 (WP_013514270.1, 279 aa)
- MoeA, Molybdopterin Mo-transferase (COG0303; EC 2.10.1.1): DAES_RS00820 (WP_013513129.1, 423 aa), DAES_RS01815 (WP_013513328.1, 541 aa), DAES_RS10245 (WP_013514953.1, 651 aa), DAES_RS14470 (WP_013515783.1, 418 aa)
- MoaB, Molybdopterin adenylyltransferase MoaB/MogA (COG0521; EC 2.7.7.75): DAES_RS09725 (WP_013514851.1, 262 aa)
Not found in this genome: MoaD (COG1977)
